A KEGG organism pathway
Organism: Borreliella yangtzensis (Prokaryotes > Bacteria > Spirochaetota > Borreliella)
Derived from the reference map by orthology, which does not show that the pathway is active here.

## Reactions
* Hexadecanoic acid => Palmitoyl-CoA. ATP + Hexadecanoic acid + CoA <=> AMP + Palmitoyl-CoA + Diphosphate (R01280, EC 6.2.1.3). Catalysed by long-chain-fatty-acid---CoA ligase: QIA34_01240, QIA34_03515.
* Long-chain fatty acid => Long-chain acyl-CoA. ATP + Long-chain fatty acid + CoA <=> AMP + Diphosphate + Long-chain acyl-CoA (R00390, EC 6.2.1.3). Catalysed by long-chain-fatty-acid---CoA ligase: QIA34_01240, QIA34_03515.

## Other genes on the map
* acpP (QIA34_04100): acyl carrier protein [K02078]

This pathway is Fatty acid biosynthesis - Borreliella yangtzensis.
KEGG pathway byn00061
Class: Metabolism > Lipid metabolism

## Modules complete in this genome
* beta-Oxidation, acyl-CoA synthesis (M00086)
